DNA replication in Lactococcus lactis

Class: Genetic information processing. Proteins placed by automatic annotation (unreviewed entries).

Member: ribonucleoside-diphosphate reductase (EC 1.17.4.1). Genes: nrdF (EO246_11635, A4VCA1), A4VCA2, nrdE (A4VCA3)
  a 2'-deoxyribonucleoside 5'-diphosphate + [thioredoxin]-disulfide + H2O = a ribonucleoside 5'-diphosphate + [thioredoxin]-dithiol [RHEA:23252]
